Photosynthesis > photophosphorylation > ATP synthase complex > peripheral CF1 subcomplex > subunit alpha
Cucumis sativus, MapMan bin assignment (MapMan store resource 536)

Identifier: 1.1.9.2.1
Parent bin: Photosynthesis > photophosphorylation > ATP synthase complex > peripheral CF1 subcomplex

Genes assigned to this bin (1):
- yp_247584.1
